CTP biosynthesis via de novo pathway in Evtepia gabavorous

Class: Pyrimidine metabolism. Proteins placed by automatic annotation (unreviewed entries).

Sub-pathway: UDP from UMP (UMPK route)
Step 1 of 1: UMP kinase (EC 2.7.4.22). Genes: pyrH (DV520_10630, A0A3E2B1G8)
  UMP + ATP = UDP + ADP [RHEA:24400]
